Pathway: Homologous recombination - Brasilonema octagenarum
KEGG pathway box03440
Organism: Brasilonema octagenarum (Prokaryotes > Bacteria > Cyanobacteriota > Brasilonema)
Derived from the reference map by orthology, which does not show that the pathway is active here.
Only part of this genome's gene assignments is listed here.
Class: Genetic Information Processing > Replication and repair

Genes:
- dnaB (DP113_25230): replicative DNA helicase [K02314; EC 5.6.2.3]
- dnaB (DP113_34420): replicative DNA helicase [K02314; EC 5.6.2.3]
- holA (DP113_26695): DNA polymerase III subunit delta [K02340; EC 2.7.7.7]
- holA (DP113_33895): DNA polymerase III subunit delta [K02340; EC 2.7.7.7]
- dnaX (DP113_28900): DNA polymerase III subunit gamma/tau [K02343; EC 2.7.7.7]
- dnaX (DP113_29175): DNA polymerase III subunit gamma/tau [K02343; EC 2.7.7.7]
- dnaX (DP113_33880): DNA polymerase III subunit gamma/tau [K02343; EC 2.7.7.7]
- DP113_00035: hypothetical protein [K03546]
- DP113_24935: ATP-binding cassette family protein [K03546]
- DP113_17220: exonuclease sbcCD subunit D [K03547]
- recA (DP113_15760): recombination protein RecA [K03553]
- recN (DP113_25630): DNA repair protein RecN (Recombination protein N) [K03631]
- DP113_02930: DNA helicase UvrD [K03657; EC 5.6.2.4]
- recJ (DP113_09340): single-stranded-DNA-specific exonuclease RecJ [K07462; EC 3.1.-.-]
